One subsystem of EMBL GEMs Oceanisphaera psychrotolerans LAM WHM ZC, a genome-scale metabolic model of Oceanisphaera psychrotolerans LAM WHM ZC: 39 reactions and 37 genes.
The model file names no subsystems; reactions are grouped by the subsystem or pathway that their identifiers have in BiGG, VMH, KEGG or MetaCyc, so a group may be only a fragment of its pathway.

- N2-Acetyl-L-ornithine + H2O → Acetate + Ornithine in the cytosol. Acetylornithine deacetylase (EC 3.5.1.16), encoded by WP_071473737.1 or WP_071473751.1.
- Carbamoyl phosphate + Ornithine ⇌ L-Citrulline + H+ + Phosphate in the cytosol. Ornithine carbamoyltransferase (EC 2.1.3.3), encoded by WP_071473734.1.
- L-Aspartate + ATP + L-Citrulline → AMP + N(omega)-(L-Arginino)succinate + H+ + Diphosphate in the cytosol. Argininosuccinate synthase (EC 6.3.4.5), encoded by WP_071473732.1 or WP_071473733.1.
- N(omega)-(L-Arginino)succinate ⇌ L-Arginine + Fumarate in the cytosol. Argininosuccinate lyase (EC 4.3.2.1), encoded by WP_071473732.1.
- L-Arginine + H+ → Agmatine + CO2 in the cytosol. Arginine decarboxylase (EC 4.1.1.19), encoded by WP_071472388.1.
- L-Arginine + Pyruvate ⇌ L-Alanine + 2-Oxoarginine in the cytosol. L Arginine pyruvate transaminase (EC 2.6.1.84), encoded by WP_071471950.1.
- H+ + 2-Oxoarginine → CO2 + 4-Guanidinobutanal in the cytosol. Oxoarginine decarboxylase (EC 4.1.1.75), encoded by WP_071472323.1.
- H2O + Nicotinamide adenine dinucleotide + 4-Guanidinobutanal → 2 H+ + Nicotinamide adenine dinucleotide - reduced + 4 Guanidinobutanoate in the cytosol. 4 Guanidinobutanoate (EC 1.2.1.54), encoded by WP_071473753.1.
- H2O + 4 Guanidinobutanoate → 4-Aminobutanoate + Urea in the cytosol. 4-Guanidinobutanoate amidinohydrolase (EC 3.5.3.7), encoded by WP_071472322.1.
- 4-Aminobutanoate + 2-Oxoglutarate → L-Glutamate + Succinic semialdehyde in the cytosol. 4-aminobutyrate transaminase (EC 2.6.1.19), encoded by WP_071471975.1.
- Acetyl-CoA + L-Glutamate → N-Acetyl-L-glutamate + Coenzyme A + H+ in the cytosol. N-acetylglutamate synthase (EC 2.3.1.1), encoded by WP_071471720.1.
- N-Acetyl-L-glutamate + ATP → N-Acetyl-L-glutamyl 5-phosphate + ADP in the cytosol. Acetylglutamate kinase (EC 2.7.2.8), encoded by WP_071473735.1.
- N-Acetyl-L-glutamate 5-semialdehyde + Nicotinamide adenine dinucleotide phosphate + Phosphate ⇌ N-Acetyl-L-glutamyl 5-phosphate + H+ + Nicotinamide adenine dinucleotide phosphate - reduced in the cytosol. N-acetyl-g-glutamyl-phosphate reductase (EC 1.2.1.38), encoded by WP_071473736.1.
- ATP + L-Glutamate → ADP + L-Glutamate 5-phosphate in the cytosol. Glutamate 5-kinase (EC 2.7.2.11), encoded by WP_071471552.1.
- L-Glutamate 5-phosphate + H+ + Nicotinamide adenine dinucleotide phosphate - reduced → L-Glutamate 5-semialdehyde + Nicotinamide adenine dinucleotide phosphate + Phosphate in the cytosol. Glutamate-5-semialdehyde dehydrogenase (EC 1.2.1.41), encoded by WP_071471553.1.
- L-Glutamate 5-semialdehyde → 1-Pyrroline-5-carboxylate + H+ + H2O in the cytosol. L-glutamate 5-semialdehyde dehydratase (spontaneous), spontaneous (no gene).
- 1-Pyrroline-5-carboxylate + 2 H2O + Nicotinamide adenine dinucleotide → L-Glutamate + H+ + Nicotinamide adenine dinucleotide - reduced in the cytosol. 1-pyrroline-5-carboxylate dehydrogenase (EC 1.5.1.12), encoded by WP_071471793.1.
- L-Glutamate + 2-keto-4-methylthiobutyrate → 2-Oxoglutarate + L-Methionine in the cytosol. 2-keto-4-methylthiobutyrate transamination (EC 2.6.1.5, 2.6.1.57), encoded by WP_071471994.1.
- 2-Oxoglutarate + Putrescine → 4-Aminobutanal + L-Glutamate in the cytosol. Putrescine Transaminase (EC 2.6.1.82), no gene assigned.
- 4-Aminobutanal + H2O + Nicotinamide adenine dinucleotide → 4-Aminobutanoate + 2 H+ + Nicotinamide adenine dinucleotide - reduced in the cytosol. Aminobutyraldehyde dehydrogenase (EC 1.2.1.3), encoded by WP_071473415.1.
- 2-Oxoglutarate + N2-Succinyl-L-ornithine → L-Glutamate + N2-Succinyl-L-glutamate 5-semialdehyde in the cytosol. Succinylornithine transaminase (EC 2.6.1.81), no gene assigned.
- H2O + Nicotinamide adenine dinucleotide + N2-Succinyl-L-glutamate 5-semialdehyde → 2 H+ + Nicotinamide adenine dinucleotide - reduced + N2-Succinyl-L-glutamate in the cytosol. Succinylglutamic semialdehyde dehydrogenase (EC 1.2.1.71), encoded by WP_071471989.1.
- H2O + N2-Succinyl-L-glutamate → L-Glutamate + Succinate in the cytosol. Succinylglutamate desuccinylase (EC 3.5.1.96), encoded by WP_071471685.1.
- 1-Pyrroline-5-carboxylate + 2 H+ + Nicotinamide adenine dinucleotide phosphate - reduced → Nicotinamide adenine dinucleotide phosphate + L-Proline in the cytosol. Pyrroline-5-carboxylate reductase (EC 1.5.1.2), encoded by WP_071472982.1 or WP_071473428.1.
- Flavin adenine dinucleotide oxidized + L-Proline → 1-Pyrroline-5-carboxylate + Flavin adenine dinucleotide reduced + H+ in the cytosol. Proline dehydrogenase (EC 1.5.99.8), encoded by WP_071471793.1.
- H2O + Nicotinamide adenine dinucleotide + Succinic semialdehyde → 2 H+ + Nicotinamide adenine dinucleotide - reduced + Succinate in the cytosol. Succinate-semialdehyde dehydrogenase (NAD) (EC 1.2.1.24), encoded by WP_071472407.1 or WP_071473761.1 or WP_083399202.1.
- H2O + Nicotinamide adenine dinucleotide phosphate + Succinic semialdehyde → 2 H+ + Nicotinamide adenine dinucleotide phosphate - reduced + Succinate in the cytosol. Succinate-semialdehyde dehydrogenase (NADP) (EC 1.2.1.79), encoded by WP_071471976.1 or WP_071472407.1 or WP_071472806.1 or WP_083399202.1.
- L-Arginine + Succinyl-CoA → Coenzyme A + H+ + N2-Succinyl-L-arginine in the cytosol. Arginine succinyltransferase (EC 2.3.1.109), no gene assigned.
- 2 H+ + 2 H2O + N2-Succinyl-L-arginine → CO2 + 2 Ammonium + N2-Succinyl-L-ornithine in the cytosol. Succinylarginine dihydrolase (EC 3.5.3.23), encoded by WP_071471693.1.
- Ornithine → Ammonium + L-Proline in the cytosol. Ornithine cyclodeaminase (EC 4.3.1.12), encoded by WP_071473030.1 or WP_071473606.1.
- S-Adenosyl-L-methionine + H+ → S-Adenosylmethioninamine + CO2 in the cytosol. Adenosylmethionine decarboxylase (EC 4.1.1.50), no gene assigned.
- S-Adenosylmethioninamine + Putrescine → 5-Methylthioadenosine + H+ + Spermidine in the cytosol. Spermidine synthase (EC 2.5.1.16), no gene assigned.
- 5-Methylthioadenosine + Phosphate → Adenine + 5-Methylthio-5-deoxy-D-ribose 1-phosphate in the cytosol. 5  methylthioadenosine phosphorylase (EC 2.4.2.28), no gene assigned.
- 5-Methylthio-5-deoxy-D-ribose 1-phosphate ⇌ 5-Methylthio-5-deoxy-D-ribulose 1-phosphate in the cytosol. 5-methylthioribose-1-phosphate isomerase (EC 5.3.1.23), no gene assigned.
- 5-Methylthio-5-deoxy-D-ribulose 1-phosphate → H2O + 2,3-diketo-5-methylthio-1-phosphopentane in the cytosol. 5-Methylthio-5-deoxy-D-ribulose 1-phosphate dehydratase (EC 4.2.1.109), encoded by WP_071472190.1.
- 3 H2O + 2 Nicotinamide adenine dinucleotide + 2,3-diketo-5-methylthio-1-phosphopentane → Formate + 4 H+ + 2 Nicotinamide adenine dinucleotide - reduced + Phosphate + 2-keto-4-methylthiobutyrate in the cytosol. 2,3-diketo-5-methylthio-1-phosphopentane degradation reaction, no gene assigned.
- H2O + L-Prolinylglycine → Glycine + L-Proline in the cytosol. Aminopeptidase (pro-gly), encoded by WP_071471549.1 or WP_071472563.1 or WP_071474117.1.
- 2 ATP + L-Glutamine + H2O + Bicarbonate → 2 ADP + Carbamoyl phosphate + L-Glutamate + 2 H+ + Phosphate in the cytosol. Carbamoyl-phosphate synthase (glutamine-hydrolysing) (EC 6.3.5.5), encoded by WP_071473094.1 or WP_071473095.1 or (WP_071473094.1 and WP_071473095.1).
- N-Acetyl-L-glutamate 5-semialdehyde + H2O → Acetate + L-Glutamate 5-semialdehyde in the cytosol. N-acetylornithine deacetylase, encoded by WP_071473737.1 or WP_071473751.1.

Genes: WP_071471975.1, WP_071473415.1, WP_071473735.1, WP_071471720.1, WP_071473737.1, WP_071473751.1, WP_071473736.1, WP_071471549.1, WP_071472563.1, WP_071474117.1, WP_071472388.1, WP_071473732.1, WP_071473733.1, WP_071471950.1, WP_071473094.1, WP_071473095.1, WP_071471553.1, WP_071473753.1, WP_071471552.1, WP_071472322.1, WP_071472190.1, WP_071472323.1, WP_071473734.1, WP_071473030.1, WP_071473606.1, WP_071471793.1, WP_071472982.1, WP_071473428.1, WP_071471693.1, WP_071471685.1, WP_071471989.1, WP_071472407.1, WP_071473761.1, WP_083399202.1, WP_071471976.1, WP_071472806.1, WP_071471994.1

Subsystem: Arginine and proline metabolism